Biotin biosynthesis in Verrucosispora sioxanthis

Class: Cofactor biosynthesis. Proteins placed by automatic annotation (unreviewed entries).

Sub-pathway: biotin from 7,8-diaminononanoate
Step 1 of 2: dethiobiotin synthase (EC 6.3.3.3). Genes: bioD (ENC19_02480, A0A6M1KSE4)
  (7R,8S)-7,8-diammoniononanoate + CO2 + ATP = (4R,5S)-dethiobiotin + ADP + phosphate + 3 H(+) [RHEA:15805]
Step 2 of 2: biotin synthase (EC 2.8.1.6). Genes: bioB (ENC19_02490, A0A6M1L141)
  (4R,5S)-dethiobiotin + (sulfur carrier)-SH + 2 reduced [2Fe-2S]-[ferredoxin] + 2 S-adenosyl-L-methionine = (sulfur carrier)-H + biotin + 2 5'-deoxyadenosine + 2 L-methionine + 2 oxidized [2Fe-2S]-[ferredoxin] [RHEA:22060]
